Cationic antimicrobial peptide (CAMP) resistance - Mycolicibacterium vanbaalenii
KEGG pathway mva01503
Organism: Mycolicibacterium vanbaalenii (Prokaryotes > Bacteria > Actinomycetota > Mycolicibacterium)
Derived from the reference map by orthology, which does not show that the pathway is active here.
Class: Human Diseases > Drug resistance: antimicrobial

Genes:
Mvan_5529: cell wall hydrolase/autolysin [K01448; EC 3.5.1.28]
Mvan_6069: Peptidoglycan-binding domain 1 protein [K01448; EC 3.5.1.28]
Mvan_0017: Peptidylprolyl isomerase [K03767; EC 5.2.1.8]
Mvan_4494: peptidase S1 and S6, chymotrypsin/Hap [K04771; EC 3.4.21.107]
